Organism: Larkinella punicea. Proteins placed by automatic annotation (unreviewed entries).

Sub-pathway: 7,8-dihydroneopterin triphosphate from GTP
Step 1 of 1: GTP cyclohydrolase I (EC 3.5.4.16). Genes: folE (DUE52_13625, A0A368JRX7)
  GTP + H2O = 7,8-dihydroneopterin 3'-triphosphate + formate + H(+) [RHEA:17473]

Pathway: 7,8-dihydroneopterin triphosphate biosynthesis (cofactor biosynthesis) in Larkinella punicea.
